Protein modification > glycosylation > N-linked glycosylation > complex N-glycan maturation > alpha-1,3-fucosyltransferase
Trochodendron aralioides, MapMan bin assignment (PLAZA 5.0)

Identifier: 18.1.1.6.8
Parent bin: Protein modification > glycosylation > N-linked glycosylation > complex N-glycan maturation

Genes assigned to this bin (2):
- TAR625G0342
- TAR381G0440
